Organism: Gellertiella hungarica. Proteins placed by automatic annotation (unreviewed entries).

Sub-pathway: alpha-ribazole from 5,6-dimethylbenzimidazole
Step 1 of 2: nicotinate-nucleotide--dimethylbenzimidazole phosphoribosyltransferase (EC 2.4.2.21). Genes: cobT (GGR23_001728, A0A7W6J4C4)
  5,6-dimethylbenzimidazole + nicotinate beta-D-ribonucleotide = alpha-ribazole 5'-phosphate + nicotinate + H(+) [RHEA:11196]

Pathway: alpha-ribazole biosynthesis (nucleoside biosynthesis) in Gellertiella hungarica.
